Organism: Carex littledalei. Proteins placed by automatic annotation (unreviewed entries).

Member: 2-(3-amino-3-carboxypropyl)histidine synthase (EC 2.5.1.108). Genes: FCM35_KLT09943 (A0A833W2L2)
  L-histidyl-[translation elongation factor 2] + S-adenosyl-L-methionine = 2-[(3S)-amino-3-carboxypropyl]-L-histidyl-[translation elongation factor 2] + S-methyl-5'-thioadenosine + H(+) [RHEA:36783]
Member: diphthine methyl ester synthase (EC 2.1.1.314). Genes: FCM35_KLT21668 (A0A833R4C6)
  2-[(3S)-amino-3-carboxypropyl]-L-histidyl-[translation elongation factor 2] + 4 S-adenosyl-L-methionine = diphthine methyl ester-[translation elongation factor 2] + 4 S-adenosyl-L-homocysteine + 3 H(+) [RHEA:42652]
Other members. Genes: FCM35_KLT04244 (A0A833QPC2), FCM35_KLT04247 (A0A833R7M4)

Pathway: peptidyl-diphthamide biosynthesis (protein modification) in Carex littledalei.
